Organism: Brassica napus
Source: MapMan bin assignment (PLAZA 5.0)

Component (20):
A01p04350, A01p05670, A01p05680, A03p34780, A03p62600, A05p37930, A05p41380, A08p17150, C01p04750, C01p06240, C01p06250, C01p06260, C03p42340, C03p42350, C03p86110, C03p86130, C05p56710, C05p60590, C05p60600, C07p60160

E2 component Ubc32 (4):
A01p21340 C01p47260 C01p26690 A01p37320

E2 component Ubc33/34 (6):
A06p13230 A08p30990 A09p60490 C05p15670 C08p17810 C08p43970

MapMan bin: Protein homeostasis > ubiquitin-proteasome system > N-degron pathways > Ac/N-degron pathway > Doa10 E3 ubiquitin ligase complex
Identifier: 19.2.1.1.1
Parent bin: Protein homeostasis > ubiquitin-proteasome system > N-degron pathways > Ac/N-degron pathway
Child terms with annotated genes: Protein homeostasis > ubiquitin-proteasome system > N-degron pathways > Ac/N-degron pathway > Doa10 E3 ubiquitin ligase complex > E3 ubiquitin ligase component Doa10 (20); Protein homeostasis > ubiquitin-proteasome system > N-degron pathways > Ac/N-degron pathway > Doa10 E3 ubiquitin ligase complex > E2 ubiquitin-conjugating component Ubc32 (4); Protein homeostasis > ubiquitin-proteasome system > N-degron pathways > Ac/N-degron pathway > Doa10 E3 ubiquitin ligase complex > E2 ubiquitin-conjugating component Ubc33/34 (6)
